Capsule polysaccharide biosynthesis in Enterococcus aquimarinus

Class: Capsule biogenesis. Proteins placed by automatic annotation (unreviewed entries).

Member: non-specific protein-tyrosine kinase (EC 2.7.10.2). Genes: RU93_GL000509 (A0A1L8QQV6)
  L-tyrosyl-[protein] + ATP = O-phospho-L-tyrosyl-[protein] + ADP + H(+) [RHEA:10596]
